# Protein biosynthesis > translation initiation > Pre-Initiation Complex (PIC) module > eIF2 Met-tRNA binding factor activity > eIF2-GDP recycling complex (eIF2B) > component eIF2B-epsilon

Organism: Triticum dicoccoides
Source: MapMan bin assignment (PLAZA 5.0)

Genes assigned to this bin (4):
LOC119299608, LOC119318462, TRIDC5BG013360, TRIDC6BG066370

Identifier: 17.4.1.2.3.5
Parent bin: Protein biosynthesis > translation initiation > Pre-Initiation Complex (PIC) module > eIF2 Met-tRNA binding factor activity > eIF2-GDP recycling complex (eIF2B)
